AGORA2 Aeromonas caviae FDAARGOS 72: Nucleotide interconversion
Organism: Aeromonas caviae FDAARGOS 72
65 reactions and 43 genes.

reaction | equation | compartment | EC | gene rule | PMID
23PDE2: 2,3-Cyclic UMP 3-nucleotidohydrolase | 2,3-cyclic UMP(1-) + H2O -> 3-UMP(2-) + H+ | cytosol | 3.1.4.16 | Aeromonas_caviae_FDAARGOS_72__.RAST.CDS.2222 | -
23PDE4: 2,3-Cyclic CMP 3-nucleotidohydrolase | 2,3-Cyclic CMP + H2O -> 3-cmp + H+ | cytosol | 3.1.4.16 | Aeromonas_caviae_FDAARGOS_72__.RAST.CDS.2222 | -
23PDE7: 2,3-Cyclic AMP 3-nucleotidohydrolase | 2,3-Cyclic AMP + H2O -> 3-AMP(2-) + H+ | cytosol | 3.1.4.16 | Aeromonas_caviae_FDAARGOS_72__.RAST.CDS.2222 | -
23PDE9: 2,3-Cyclic GMP 3-nucleotidohydrolase | 2,3-Cyclic GMP + H2O -> 3-GMP + H+ | cytosol | 3.1.4.16 | Aeromonas_caviae_FDAARGOS_72__.RAST.CDS.2222 | -
ADK1: Adenylate Kinase | AMP + ATP <-> 2 ADP | cytosol | 2.7.4.3 | Aeromonas_caviae_FDAARGOS_72__.RAST.CDS.201 | -
ADNCYC: Adenylate Cyclase | ATP -> 3,5-cyclic AMP(1-) + Diphosphate | cytosol | 4.6.1.1 | (Aeromonas_caviae_FDAARGOS_72__.RAST.CDS.725 or Aeromonas_caviae_FDAARGOS_72__.RAST.CDS.2898 or Aeromonas_caviae_FDAARGOS_72__.RAST.CDS.3238 or Aeromonas_caviae_FDAARGOS_72__.RAST.CDS.2294) or (Aeromonas_caviae_FDAARGOS_72__.RAST.CDS.2898 or Aeromonas_caviae_FDAARGOS_72__.RAST.CDS.3238 or Aeromonas_caviae_FDAARGOS_72__.RAST.CDS.725 or Aeromonas_caviae_FDAARGOS_72__.RAST.CDS.2294) | -
ADPRDP: ADPribose Diphosphatase | ADPribose + H2O -> AMP + 2 H+ + alpha-D-Ribose 5-phosphate | cytosol | 3.6.1.13 | Aeromonas_caviae_FDAARGOS_72__.RAST.CDS.2213 or Aeromonas_caviae_FDAARGOS_72__.RAST.CDS.2217 | -
AP4AH: Ap4A hydrolase | P(1),P(4)-bis(5-adenosyl) tetraphosphate(4-) + H2O -> 2 ADP + 2 H+ | cytosol | 3.6.1.41 | Aeromonas_caviae_FDAARGOS_72__.RAST.CDS.1816 | -
BPNT: 3, 5-Bisphosphate Nucleotidase | H2O + adenosine 3,5-bismonophosphate(4-) -> AMP + phosphate | cytosol | 3.1.3.7, 3.1.3.97 | Aeromonas_caviae_FDAARGOS_72__.RAST.CDS.3265 or Aeromonas_caviae_FDAARGOS_72__.RAST.CDS.3456 | -
CYTDK1: ATPcytidine 5-Phosphotransferase | ATP + Cytidine -> ADP + CMP + H+ | cytosol | 2.7.1.213, 2.7.1.48 | Aeromonas_caviae_FDAARGOS_72__.RAST.CDS.568 | -
CYTDK2: cytidine kinase (GTP) | Cytidine + GTP -> CMP + GDP + H+ | cytosol | 2.7.1.213, 2.7.1.48 | Aeromonas_caviae_FDAARGOS_72__.RAST.CDS.568 | -
CYTK1: Cytidylate Kinase (CMP) | ATP + CMP <-> ADP + CDP | cytosol | 2.7.4.14, 2.7.4.25 | Aeromonas_caviae_FDAARGOS_72__.RAST.CDS.834 | -
NDPK3: Nucleoside-Diphosphate Kinase (ATP:CDP) | ATP + CDP <-> ADP + CTP | cytosol | 2.7.4.6 | Aeromonas_caviae_FDAARGOS_72__.RAST.CDS.885 | -
DCTPD2: dCTP deaminase | CTP + H2O + H+ -> Ammonium + UTP | cytosol | 3.5.4.13 | Aeromonas_caviae_FDAARGOS_72__.RAST.CDS.569 | -
CTPS1: CTP Synthase (NH3) | ATP + Ammonium + UTP -> ADP + CTP + 2 H+ + phosphate | cytosol | 6.3.4.2 | Aeromonas_caviae_FDAARGOS_72__.RAST.CDS.3346 | -
RNTR3: ribonucleoside-triphosphate reductase (CTP) | CTP + Reduced thioredoxin -> dCTP + H2O + Oxidized thioredoxin | cytosol | 1.17.4.2 | Aeromonas_caviae_FDAARGOS_72__.RAST.CDS.1115 or Aeromonas_caviae_FDAARGOS_72__.RAST.CDS.1546 | -
DCTPD: dCTP deaminase | dCTP + H2O + H+ -> dUTP + Ammonium | cytosol | 3.5.4.13 | Aeromonas_caviae_FDAARGOS_72__.RAST.CDS.569 | -
NDPK6: Nucleoside-Diphosphate Kinase (ATP:dUDP) | ATP + dUDP <-> ADP + dUTP | cytosol | 2.7.4.6 | Aeromonas_caviae_FDAARGOS_72__.RAST.CDS.885 | -
NDPK7: Nucleoside-Diphosphate Kinase (ATP:dCDP) | ATP + dCDP <-> ADP + dCTP | cytosol | 2.7.4.6 | Aeromonas_caviae_FDAARGOS_72__.RAST.CDS.885 | -
CYTDK4: UTPcytidine 5-phosphotransferase | Cytidine + UTP -> CMP + H+ + UDP | cytosol | 2.7.1.48 | Aeromonas_caviae_FDAARGOS_72__.RAST.CDS.568 | -
NDPK2: Nucleoside-Diphosphate Kinase (ATP:UDP) | ATP + UDP <-> ADP + UTP | cytosol | 2.7.4.6 | Aeromonas_caviae_FDAARGOS_72__.RAST.CDS.885 | -
RNTR4: ribonucleoside-triphosphate reductase (UTP) | Reduced thioredoxin + UTP -> dUTP + H2O + Oxidized thioredoxin | cytosol | 1.17.4.2 | Aeromonas_caviae_FDAARGOS_72__.RAST.CDS.1546 or Aeromonas_caviae_FDAARGOS_72__.RAST.CDS.1115 | -
RNDR3: Ribonucleoside-Diphosphate Reductase (CDP) | CDP + Reduced thioredoxin -> dCDP + H2O + Oxidized thioredoxin | cytosol | 1.17.4.1 | Aeromonas_caviae_FDAARGOS_72__.RAST.CDS.656 or Aeromonas_caviae_FDAARGOS_72__.RAST.CDS.655 | -
CYTK2: Cytidylate Kinase (dCMP) | ATP + dCMP <-> ADP + dCDP | cytosol | 2.7.4.13, 2.7.4.14, 2.7.4.25 | Aeromonas_caviae_FDAARGOS_72__.RAST.CDS.834 | -
DGK1: Deoxyguanylate Kinase (dGMP:ATP) | ATP + dGMP <-> ADP + dGDP | cytosol | 2.7.4.12, 2.7.4.13, 2.7.4.8 | Aeromonas_caviae_FDAARGOS_72__.RAST.CDS.2615 | -
NDPK5: Nucleoside-Diphosphate Kinase (ATP:dGDP) | ATP + dGDP <-> ADP + dGTP | cytosol | 2.7.4.6 | Aeromonas_caviae_FDAARGOS_72__.RAST.CDS.885 | -
NTPTP1: Nucleoside triphosphate tripolyhydrolase | dGTP + H2O -> Deoxyguanosine + triphosphate(5-) | cytosol | 3.1.5.1 | Aeromonas_caviae_FDAARGOS_72__.RAST.CDS.1846 | -
ADK2: adenylate kinase (Inorganic triphosphate) | AMP + triphosphate(5-) <-> ADP + Diphosphate | cytosol | 2.7.4.3 | Aeromonas_caviae_FDAARGOS_72__.RAST.CDS.201 | -
DURIK1: Deoxyuridine Kinase (ATP:Deoxyuridine) | ATP + Deoxyuridine -> ADP + dUMP + H+ | cytosol | 2.7.1.145, 2.7.1.21 | Aeromonas_caviae_FDAARGOS_72__.RAST.CDS.820 | -
TMDS: Thymidylate Synthase | dUMP + 5,10-Methylenetetrahydrofolate -> 7,8-Dihydrofolate + dTMP | cytosol | 2.1.1.45 | Aeromonas_caviae_FDAARGOS_72__.RAST.CDS.2072 | -
DTMPK: DTMP Kinase | ATP + dTMP -> ADP + dTDP | cytosol | 2.7.4.12, 2.7.4.13, 2.7.4.9 | Aeromonas_caviae_FDAARGOS_72__.RAST.CDS.586 | -
NDPK4: Nucleoside-Diphosphate Kinase (ATP:dTDP) | ATP + dTDP <-> ADP + dTTP | cytosol | 2.7.4.6 | Aeromonas_caviae_FDAARGOS_72__.RAST.CDS.885 | -
DURIPP: Deoxyuridine Phosphorylase | Deoxyuridine + phosphate <-> 2-Deoxy-D-ribose 1-phosphate + uracil | cytosol | 2.4.2.1, 2.4.2.2, 2.4.2.3, 2.4.2.4 | Aeromonas_caviae_FDAARGOS_72__.RAST.CDS.2141 | -
GTPDPDP: guanosine-5-triphosphate,3-diphosphate diphosphatase | Guanosine 3-diphosphate 5-triphosphate + H2O -> H+ + phosphate + Guanosine 3,5-bis(diphosphate) | cytosol | 3.6.1.40 | Aeromonas_caviae_FDAARGOS_72__.RAST.CDS.2716 | -
PPGPPDP: guanosine-3,5-bis(diphosphate) 3-diphosphatase | H2O + Guanosine 3,5-bis(diphosphate) -> GDP + Diphosphate | cytosol | 3.1.7.2 | Aeromonas_caviae_FDAARGOS_72__.RAST.CDS.3343 or Aeromonas_caviae_FDAARGOS_72__.RAST.CDS.2617 | -
INSH: Inosine hydrolase | H2O + Inosine -> Hypoxanthine + D-ribose | cytosol | 3.2.2.8 | Aeromonas_caviae_FDAARGOS_72__.RAST.CDS.3932 or Aeromonas_caviae_FDAARGOS_72__.RAST.CDS.1316 | -
NDPK1: Nucleoside-Diphosphate Kinase (ATP:GDP) | ATP + GDP <-> ADP + GTP | cytosol | 2.7.4.6 | Aeromonas_caviae_FDAARGOS_72__.RAST.CDS.885 | -
NTD6: 5-Nucleotidase (dAMP) | dAMP(2-) + H2O -> 2-deoxyadenosine + phosphate | cytosol | 3.1.3.5, 3.1.3.89 | Aeromonas_caviae_FDAARGOS_72__.RAST.CDS.1765 or Aeromonas_caviae_FDAARGOS_72__.RAST.CDS.300 | -
DADA: Deoxyadenosine Deaminase | 2-deoxyadenosine + H2O + H+ -> Deoxyinosine + Ammonium | cytosol | 3.5.4.4 | Aeromonas_caviae_FDAARGOS_72__.RAST.CDS.2473 or Aeromonas_caviae_FDAARGOS_72__.RAST.CDS.969 | -
NTD7: 5-Nucleotidase (AMP) | AMP + H2O -> Adenosine + phosphate | cytosol | 3.1.3.5 | Aeromonas_caviae_FDAARGOS_72__.RAST.CDS.1765 or Aeromonas_caviae_FDAARGOS_72__.RAST.CDS.300 | -
PUNP1: Purine-Nucleoside Phosphorylase (Adenosine) | Adenosine + phosphate <-> Adenine + alpha-D-Ribose 1-phosphate | cytosol | 2.4.2.1 | Aeromonas_caviae_FDAARGOS_72__.RAST.CDS.2141 or Aeromonas_caviae_FDAARGOS_72__.RAST.CDS.688 | -
PUNP7: Purine-Nucleoside Phosphorylase (Xanthosine) | phosphate + xanthosine <-> alpha-D-Ribose 1-phosphate + Xanthine | cytosol | 2.4.2.-, 2.4.2.1 | Aeromonas_caviae_FDAARGOS_72__.RAST.CDS.2141 or Aeromonas_caviae_FDAARGOS_72__.RAST.CDS.688 | -
NTD8: 5-Nucleotidase (dGMP) | dGMP + H2O -> Deoxyguanosine + phosphate | cytosol | 3.1.3.5, 3.1.3.89 | Aeromonas_caviae_FDAARGOS_72__.RAST.CDS.300 or Aeromonas_caviae_FDAARGOS_72__.RAST.CDS.1765 | -
RNDR1: Ribonucleoside-Diphosphate Reductase (ADP) | ADP + Reduced thioredoxin -> dADP + H2O + Oxidized thioredoxin | cytosol | 1.17.4.1 | Aeromonas_caviae_FDAARGOS_72__.RAST.CDS.656 or Aeromonas_caviae_FDAARGOS_72__.RAST.CDS.655 | -
GK2: guanylate kinase (GMPdATP) | dATP + GMP <-> dADP + GDP | cytosol | 2.7.4.8 | Aeromonas_caviae_FDAARGOS_72__.RAST.CDS.2615 | -
NDPK8: Nucleoside-Diphosphate Kinase (ATP:dADP) | ATP + dADP <-> ADP + dATP | cytosol | 2.7.4.6 | Aeromonas_caviae_FDAARGOS_72__.RAST.CDS.885 | -
r0345: ATP:AMP Phosphotransferase Ec:2.7.4.11 | ATP + dAMP(2-) <-> ADP + dADP | cytosol | 2.7.4.11 | Aeromonas_caviae_FDAARGOS_72__.RAST.CDS.201 | -
RNDR2: Ribonucleoside-Diphosphate Reductase (GDP) | GDP + Reduced thioredoxin -> dGDP + H2O + Oxidized thioredoxin | cytosol | 1.17.4.1 | Aeromonas_caviae_FDAARGOS_72__.RAST.CDS.656 or Aeromonas_caviae_FDAARGOS_72__.RAST.CDS.655 | -
RNDR4: Ribonucleoside-Diphosphate Reductase (UDP) | Reduced thioredoxin + UDP -> dUDP + H2O + Oxidized thioredoxin | cytosol | 1.17.4.1 | Aeromonas_caviae_FDAARGOS_72__.RAST.CDS.656 or Aeromonas_caviae_FDAARGOS_72__.RAST.CDS.655 | -
RNTR1: ribonucleoside-triphosphate reductase (ATP) | ATP + Reduced thioredoxin -> dATP + H2O + Oxidized thioredoxin | cytosol | 1.17.4.2 | Aeromonas_caviae_FDAARGOS_72__.RAST.CDS.1546 or Aeromonas_caviae_FDAARGOS_72__.RAST.CDS.1115 | -
RNTR2: ribonucleoside-triphosphate reductase (GTP) | GTP + Reduced thioredoxin -> dGTP + H2O + Oxidized thioredoxin | cytosol | 1.17.4.2 | Aeromonas_caviae_FDAARGOS_72__.RAST.CDS.1115 or Aeromonas_caviae_FDAARGOS_72__.RAST.CDS.1546 | -
SADT: Sulfate Adenylyltransferase | ATP + H+ + sulfate -> 5-adenylyl sulfate(2-) + Diphosphate | cytosol | 2.7.7.4 | Aeromonas_caviae_FDAARGOS_72__.RAST.CDS.3392 or Aeromonas_caviae_FDAARGOS_72__.RAST.CDS.3393 | -
ADSK: Adenylyl-Sulfate Kinase | 5-adenylyl sulfate(2-) + ATP -> ADP + H+ + Phosphoadenosine phosphosulfate | cytosol | 2.7.1.25 | Aeromonas_caviae_FDAARGOS_72__.RAST.CDS.3395 | -
TMDK1: Thymidine Kinase (ATP:Thymidine) | ATP + Thymidine -> ADP + dTMP + H+ | cytosol | 2.7.1.145, 2.7.1.21 | Aeromonas_caviae_FDAARGOS_72__.RAST.CDS.820 | -
ADSS: Adenylosuccinate Synthase | L-aspartate + GTP + IMP -> N6-(1,2-Dicarboxyethyl)-AMP + GDP + 2 H+ + phosphate | cytosol | 6.3.4.4 | Aeromonas_caviae_FDAARGOS_72__.RAST.CDS.3841 | -
CYTDK3: ITPcytidine 5-phosphotransferase | Cytidine + ITP(3-) -> CMP + H+ + IDP(3-) | cytosol | 2.7.4.14 | Aeromonas_caviae_FDAARGOS_72__.RAST.CDS.834 | -
NDPK9: Nucleoside-Diphosphate Kinase (ATP:IDP) | ATP + IDP(3-) <-> ADP + ITP(3-) | cytosol | 2.7.4.6 | Aeromonas_caviae_FDAARGOS_72__.RAST.CDS.885 | -
GK1: Guanylate Kinase (GMP:ATP) | ATP + GMP <-> ADP + GDP | cytosol | 2.7.4.8 | Aeromonas_caviae_FDAARGOS_72__.RAST.CDS.2615 | -
GMPR: GMP Reductase | GMP + 2 H+ + NADPH -> IMP + NADP+ + Ammonium | cytosol | 1.7.1.7 | Aeromonas_caviae_FDAARGOS_72__.RAST.CDS.3744 | -
IMPD: IMP Dehydrogenase | H2O + IMP + NAD+ -> H+ + NADH + Xanthosine 5-phosphate | cytosol | 1.1.1.205 | Aeromonas_caviae_FDAARGOS_72__.RAST.CDS.375 | -
NTD10: 5-Nucleotidase (XMP) | H2O + Xanthosine 5-phosphate -> phosphate + xanthosine | cytosol | 3.1.3.5 | Aeromonas_caviae_FDAARGOS_72__.RAST.CDS.300 or Aeromonas_caviae_FDAARGOS_72__.RAST.CDS.1765 | -
XTSNH: Xanthosine hydrolase | H2O + xanthosine -> D-ribose + Xanthine | cytosol | 3.2.2.8 | Aeromonas_caviae_FDAARGOS_72__.RAST.CDS.3932 or Aeromonas_caviae_FDAARGOS_72__.RAST.CDS.1316 | -
GNNUC: Guanosine ribohydrolase | Guanosine + H2O -> Guanine + D-ribose | cytosol | 3.2.2.1 | Aeromonas_caviae_FDAARGOS_72__.RAST.CDS.1316 or Aeromonas_caviae_FDAARGOS_72__.RAST.CDS.3932 | -
GSNK: guanosine kinase | ATP + Guanosine -> ADP + GMP + H+ | cytosol | 2.7.1.73 | Aeromonas_caviae_FDAARGOS_72__.RAST.CDS.204 | -
NTD9: 5-Nucleotidase (GMP) | GMP + H2O -> Guanosine + phosphate | cytosol | 3.1.3.5 | Aeromonas_caviae_FDAARGOS_72__.RAST.CDS.1765 or Aeromonas_caviae_FDAARGOS_72__.RAST.CDS.300 | -